Arginine biosynthesis in Stella humosa ATCC 43930

Genome GCF_006738645.1 (Alphaproteobacteria); 12 of 12 orthologous groups present.

- ArgA, N-acetylglutamate synthase (COG1246; EC 2.3.1.1): STVA_RS06495 (WP_123689410.1, 162 aa), STVA_RS12000 (WP_123688180.1, 309 aa), STVA_RS12490 (WP_123688266.1, 154 aa), STVA_RS24800 (WP_123691388.1, 197 aa), STVA_RS25825 (WP_197735741.1, 212 aa), STVA_RS27785 (WP_170216602.1, 146 aa)
- ArgJ, Glutamate N-acetyltransferase (ornithine transacetylase) (COG1364; EC 2.3.1.1;EC 2.3.1.35): STVA_RS25300 (WP_123690836.1, 411 aa)
- ArgB, N-acetylglutamate kinase (COG0548; EC 2.7.2.8): STVA_RS01155 (WP_123689929.1, 303 aa)
- ArgC, N-acetyl-gamma-glutamylphosphate reductase (COG0002; EC 1.2.1.38): STVA_RS13680 (WP_123688479.1, 323 aa)
- ArgD, Acetylornithine aminotransferase (COG0160; EC 2.6.1.11): STVA_RS05630 (WP_123689561.1, 441 aa), STVA_RS15520 (WP_123694811.1, 424 aa)
- ArgD, Acetylornithine aminotransferase (COG4992; EC 2.6.1.11;EC 2.6.1.17): STVA_RS22385 (WP_123692261.1, 390 aa)
- ArgE, Acetylornithine deacetylase (COG0624; EC 3.5.1.16): STVA_RS03435 (WP_123694189.1, 381 aa), STVA_RS05160 (WP_123689650.1, 417 aa), STVA_RS05815 (WP_123689530.1, 422 aa), STVA_RS11120 (WP_123688022.1, 410 aa), STVA_RS12520 (WP_123688271.1, 426 aa), STVA_RS12525 (WP_123688272.1, 426 aa), STVA_RS12535 (WP_123688274.1, 412 aa), STVA_RS13015 (WP_170216324.1, 415 aa), STVA_RS14380 (WP_123688599.1, 387 aa), STVA_RS14540 (WP_123688629.1, 386 aa), STVA_RS14590 (WP_123688638.1, 424 aa), STVA_RS14885 (WP_123688693.1, 414 aa), STVA_RS16605 (WP_123695197.1, 463 aa), STVA_RS17740 (WP_197735666.1, 381 aa), STVA_RS22090 (WP_123692159.1, 386 aa), STVA_RS22365 (WP_123692906.1, 387 aa), STVA_RS23795 (WP_123692743.1, 412 aa), STVA_RS23850 (WP_123692763.1, 466 aa)
- CarA, Carbamoylphosphate synthase small subunit (COG0505; EC 6.3.5.5): STVA_RS20565 (WP_123691591.1, 393 aa)
- CarB, Carbamoylphosphate synthase large subunit (COG0458; EC 6.3.5.5): STVA_RS20570 (WP_123691593.1, 1084 aa)
- ArgF, Ornithine carbamoyltransferase (COG0078; EC 2.1.3.3): STVA_RS22380 (WP_123692259.1, 308 aa)
- ArgG, Argininosuccinate synthase (COG0137; EC 6.3.4.5): STVA_RS25405 (WP_123690797.1, 409 aa)
- ArgH, Argininosuccinate lyase (COG0165; EC 4.3.2.1): STVA_RS18095 (WP_123693487.1, 501 aa), STVA_RS24245 (WP_123691190.1, 483 aa)
